Nucleotide Salvage Pathway in Porphyrobacter dokdonensis DSW 74
Subsystem of EMBL GEMs Porphyrobacter dokdonensis DSW 74, a genome-scale metabolic model of Porphyrobacter dokdonensis DSW 74. It holds 59 reactions and 39 genes.
The model file names no subsystems; reactions are grouped by the subsystem or pathway that their identifiers have in BiGG, VMH, KEGG or MetaCyc, so a group may be only a fragment of its pathway.

reaction | equation | compartment | EC | gene rule | PMID
Adenylate kinase | AMP + ATP <-> 2 ADP | cytosol | 2.7.4.3 | WP_068862152.1 | -
Adentylate kinase (GTP) | AMP + GTP <-> ADP + GDP | cytosol | 2.7.4.4 | WP_068862152.1 | -
Adenylate cyclase | ATP -> CAMP + Diphosphate | cytosol | 4.6.1.1 | WP_068862225.1 or WP_068865606.1 | -
3',5'-cyclic-nucleotide phosphodiesterase | CAMP + H2O -> AMP + H+ | cytosol | 3.1.4.53 | WP_068862098.1 or WP_068864154.1 or WP_068865609.1 | -
Adenosine kinase | Adenosine + ATP -> ADP + AMP + H+ | cytosol | 2.7.1.74 | WP_068862152.1 | -
AMP nucleosidase | AMP + H2O -> Adenine + Alpha-D-Ribose 5-phosphate | cytosol | 3.2.2.4 | WP_068863011.1 | -
Adenine phosphoribosyltransferase | Adenine + 5-Phospho-alpha-D-ribose 1-diphosphate -> AMP + Diphosphate | cytosol | 2.4.2.8 | WP_068864260.1 | -
Purine-nucleoside phosphorylase (Deoxyadenosine) | Deoxyadenosine + Phosphate <-> 2-Deoxy-D-ribose 1-phosphate + Adenine | cytosol | 2.4.2.1 | - | -
Deoxyuridine phosphorylase | Deoxyuridine + Phosphate <-> 2-Deoxy-D-ribose 1-phosphate + Uracil | cytosol | 2.4.2.4 | - | -
ATP amine hydrolysis (spontaneous) | ATP + H+ + H2O -> ITP + Ammonium | cytosol | 3.5.4.18 | none (spontaneous) | -
Adentylate kinase (ITP) | AMP + ITP <-> ADP + IDP | cytosol | - | WP_068862152.1 | -
Nucleoside triphosphate pyrophosphorylase (itp) | H2O + ITP -> H+ + IMP + Diphosphate | cytosol | 3.6.1.8 | WP_068862409.1 | -
Cytosine deaminase | Cytosine + H+ + H2O -> Ammonium + Uracil | cytosol | 3.5.4.1 | WP_068864637.1 | -
Cytidine deaminase | Cytidine + H+ + H2O -> Ammonium + Uridine | cytosol | 3.5.4.5 | WP_068865790.1 | -
Uridine kinase (GTP:Uridine) | GTP + Uridine -> GDP + H+ + UMP | cytosol | 2.7.1.48 | - | -
UMP kinase | ATP + UMP <-> ADP + UDP | cytosol | 2.7.4.4 | WP_068861823.1 or WP_068862972.1 | -
Cytidylate kinase (CMP) | ATP + CMP <-> ADP + CDP | cytosol | 2.7.4.25 | WP_068861823.1 or WP_068862972.1 | -
Nucleoside-diphosphate kinase (ATP:CDP) | ATP + CDP <-> ADP + CTP | cytosol | 2.7.4.6 | WP_068861935.1 | -
Nucleoside triphosphate pyrophosphorylase (ctp) | CTP + H2O -> CMP + H+ + Diphosphate | cytosol | 3.6.1.8 | WP_068862073.1 or WP_068862382.1 | -
Ribonucleoside-diphosphate reductase (CDP) | CDP + Reduced thioredoxin -> DCDP + H2O + Oxidized thioredoxin | cytosol | 1.17.4.1 | WP_068862083.1 | -
Cytidylate kinase (dCMP) | ATP + DCMP <-> ADP + DCDP | cytosol | 2.7.4.25 | WP_068861823.1 or WP_068862972.1 | -
Nucleoside-diphosphate kinase (ATP:dCDP) | ATP + DCDP <-> ADP + DCTP | cytosol | 2.7.4.6 | WP_068861935.1 | -
DCTP deaminase | DCTP + H+ + H2O -> DUTP + Ammonium | cytosol | 3.5.4.13 | WP_068350379.1 | -
DUTP diphosphatase | DUTP + H2O -> DUMP + H+ + Diphosphate | cytosol | 3.6.1.23 | WP_068865769.1 | -
Thymidylate synthase | DUMP + 5,10-Methylenetetrahydrofolate -> 7,8-Dihydrofolate + DTMP | cytosol | 2.1.1.45 | WP_068863072.1 | -
DTMP kinase | ATP + DTMP <-> ADP + DTDP | cytosol | 2.7.4.9 | WP_068862388.1 | -
Nucleoside-diphosphate kinase (ATP:dTDP) | ATP + DTDP <-> ADP + DTTP | cytosol | 2.7.4.6 | WP_068861935.1 | -
Nucleoside triphosphate pyrophosphorylase (dttp) | DTTP + H2O -> DTMP + H+ + Diphosphate | cytosol | 3.6.1.19 | WP_068862382.1 | -
Uridylate kinase (dUMP) | ATP + DUMP <-> ADP + DUDP | cytosol | 2.7.4.9 | WP_068861823.1 or WP_068862972.1 | -
Nucleoside-diphosphate kinase (ATP:dUDP) | ATP + DUDP <-> ADP + DUTP | cytosol | 2.7.4.6 | WP_068861935.1 | -
Nucleoside triphosphate pyrophosphorylase (dctp) | DCTP + H2O -> DCMP + H+ + Diphosphate | cytosol | 3.6.1.65 | WP_068862073.1 or WP_068862382.1 | -
Deoxycytidine deaminase | Deoxycytidine + H+ + H2O -> Deoxyuridine + Ammonium | cytosol | 3.5.4.5 | WP_068865790.1 | -
Deoxyuridine kinase (ATP:Deoxyuridine) | ATP + Deoxyuridine -> ADP + DUMP + H+ | cytosol | 2.7.1.21 | WP_068862814.1 | -
Diguanylate cyclase | 2 GTP -> 2 Diphosphate + Cyclic diguanosine monophosphate | cytosol | - | WP_068861994.1 or WP_068862235.1 or WP_068862379.1 or WP_068862638.1 or WP_068862884.1 or WP_068863580.1 or WP_084439855.1 or WP_084439933.1 | -
GTP diphosphohydrolase | GTP + 2 H2O -> GMP + 2 H+ + 2 Phosphate | cytosol | 3.6.1.5 | WP_084440056.1 | -
Guanylate kinase (GMP:ATP) | ATP + GMP <-> ADP + GDP | cytosol | 2.7.4.8 | WP_068862197.1 or WP_068862268.1 | -
GTP amine hydrolysis (spontaneous) | GTP + H+ + H2O -> Ammonium + XTP | cytosol | - | none (spontaneous) | -
Nucleoside triphosphate pyrophosphorylase (xtp) | H2O + XTP -> H+ + Diphosphate + Xanthosine 5'-phosphate | cytosol | 3.6.1.66 | WP_068862409.1 | -
Guanine phosphoribosyltransferase | Guanine + 5-Phospho-alpha-D-ribose 1-diphosphate -> GMP + Diphosphate | cytosol | 2.4.2.8 | - | -
Hypoxanthine dehydrogenase | H2O + Hypoxanthine + NAD+ -> H+ + NADH + Xanthine | cytosol | 1.17.1.4 | WP_068862230.1 or (WP_068865593.1 and WP_084440105.1) | -
Xanthine dehydrogenase | H2O + NAD+ + Xanthine -> H+ + NADH + Urate | cytosol | 1.17.1.4 | WP_068862230.1 or (WP_068865593.1 and WP_084440105.1) | -
Linear diguanylate phosphodiesterase | H2O + 5-Phosphoguanylyl(3->5)guanosine -> 2 GMP + H+ | cytosol | - | - | -
Nucleoside-diphosphate kinase (ATP:GDP) | ATP + GDP <-> ADP + GTP | cytosol | 2.7.4.6 | WP_068861935.1 | -
Nucleoside-diphosphate kinase (ATP:UDP) | ATP + UDP <-> ADP + UTP | cytosol | 2.7.4.6 | WP_068861935.1 | -
Nucleoside triphosphate pyrophosphorylase (utp) | H2O + UTP -> H+ + Diphosphate + UMP | cytosol | 3.6.1.8 | WP_068862382.1 | -
Nicotinate-nucleotide adenylyltransferase | ATP + H+ + Nicotinate D-ribonucleotide <-> Deamino-NAD+ + Diphosphate | cytosol | 2.7.7.18 | WP_084440051.1 | -
Nucleoside triphosphate pyrophosphorylase (gtp) | GTP + H2O -> GMP + H+ + Diphosphate | cytosol | 3.6.1.8 | WP_068862073.1 or WP_068862382.1 | -
Nucleoside triphosphate pyrophosphorylase (atp) | ATP + H2O -> AMP + H+ + Diphosphate | cytosol | 3.6.1.8 | WP_068862382.1 | -
Ribonucleoside-diphosphate reductase (ADP) | ADP + Reduced thioredoxin -> DADP + H2O + Oxidized thioredoxin | cytosol | 1.17.4.1 | WP_068862083.1 | -
Deoxyadenylate kinase | ATP + DAMP <-> ADP + DADP | cytosol | 2.7.4.3 | WP_068862152.1 | -
Nucleoside-diphosphate kinase (ATP:dADP) | ATP + DADP <-> ADP + DATP | cytosol | 2.7.4.6 | WP_068861935.1 | -
Nucleoside triphosphate pyrophosphorylase (datp) | DATP + H2O -> DAMP + H+ + Diphosphate | cytosol | 3.6.1.19 | WP_068862382.1 or WP_068862855.1 | -
Ribonucleoside-diphosphate reductase (GDP) | GDP + Reduced thioredoxin -> DGDP + H2O + Oxidized thioredoxin | cytosol | 1.17.4.1 | WP_068862083.1 | -
Deoxyguanylate kinase (dGMP:ATP) | ATP + DGMP <-> ADP + DGDP | cytosol | 2.7.4.8 | WP_068862197.1 or WP_068862268.1 | -
Nucleoside-diphosphate kinase (ATP:dGDP) | ATP + DGDP <-> ADP + DGTP | cytosol | 2.7.4.6 | WP_068861935.1 | -
Nucleoside triphosphate pyrophosphorylase (dgtp) | DGTP + H2O -> DGMP + H+ + Diphosphate | cytosol | 3.6.1.19 | WP_068862073.1 or WP_068862382.1 | -
Nucleoside triphosphate tripolyhydrolase | DGTP + H2O -> Deoxyguanosine + Inorganic triphosphate | cytosol | 3.1.5.1 | WP_068862629.1 | -
Ribonucleoside-diphosphate reductase (UDP) | Reduced thioredoxin + UDP -> DUDP + H2O + Oxidized thioredoxin | cytosol | 1.17.4.1 | WP_068862083.1 | -
Thymidine kinase (ATP:thymidine) | ATP + Thymidine -> ADP + DTMP + H+ | cytosol | 2.7.1.21 | WP_068862814.1 | -